FAD biosynthesis in Halarchaeum rubridurum

Class: Cofactor biosynthesis. Proteins placed by automatic annotation (unreviewed entries).

Sub-pathway: FAD from FMN
Step 1 of 1: FAD synthase (EC 2.7.7.2). Genes: ribL (GCM10009017_15900, A0A830FZ82)
  FMN + ATP + H(+) = FAD + diphosphate [RHEA:17237]
